ecModel_batch_curated (Yeast-Species-GEMs, ec_Saccharomyces_eubayanus_GEM): Biosynthesis of secondary metabolites (part 1 of 6)
Organism: Saccharomyces eubayanus
846 reactions and 267 genes.

- 2-dehydropantoate + H+ + NADPH → (R)-pantoate + NADP(+) in the cytoplasm. 2-dehydropantoate 2-reductase (EC 1.1.1.169), encoded by A0A0L8RIW8_SACEU.
- (R)-pantoate + ATP + beta-alanine → (R)-pantothenate + AMP + diphosphate + H+ in the cytoplasm. pantothenate synthase (EC 6.3.2.1), encoded by A0A0L8RH49_SACEU or A0A0L8RJ86_SACEU or A0A0L8RKE6_SACEU or A0A0L8RCJ9_SACEU or A0A0L8RG93_SACEU.
- acetaldehyde + H2O + NADP(+) → acetate + 2 H+ + NADPH in the cytoplasm. aldehyde dehydrogenase (acetaldehyde, NADP) (EC 1.2.1.4), encoded by A0A0L8R9Z8_SACEU or A0A0L8RBL6_SACEU or A0A0L8RKK9_SACEU.
- acetate + ATP + CoA → pmet_r_0112 in the cytoplasm. acetyl-CoA synthetase (arm), encoded by A0A0L8RQA0_SACEU or A0A0L8RF76_SACEU.
- pmet_r_0112 + 4.1708e-06 prot_A0A0L8RQA0 → acetyl-CoA + AMP + diphosphate in the cytoplasm. acetyl-CoA synthetase (No1), encoded by A0A0L8RQA0_SACEU.
- 3-methyl-2-oxobutanoate + acetyl-CoA + H2O → 2-isopropylmalate + CoA + H+ in the cytoplasm. 2-isopropylmalate synthase (EC 2.3.3.13), encoded by A0A0L8RC84_SACEU or A0A0L8RC84_SACEU.
- 2-isopropylmalate + 2.9965e-05 prot_A0A0L8RJG9 → 2-isopropylmaleic acid + H2O in the cytoplasm. 2-isopropylmalate hydratase (reversible) (No1), encoded by A0A0L8RJG9_SACEU.
- 2-isopropylmaleic acid + H2O + 2.9965e-05 prot_A0A0L8RJG9 → 2-isopropylmalate in the cytoplasm. 2-isopropylmalate hydratase (No1), encoded by A0A0L8RJG9_SACEU.
- 2-isopropylmaleic acid + H2O + 2.9965e-05 prot_A0A0L8RJG9 → (2R,3S)-3-isopropylmalate in the cytoplasm. 3-isopropylmalate dehydratase (reversible) (No1), encoded by A0A0L8RJG9_SACEU.
- (2R,3S)-3-isopropylmalate + 2.9965e-05 prot_A0A0L8RJG9 → 2-isopropylmaleic acid + H2O in the cytoplasm. 3-isopropylmalate dehydratase (No1), encoded by A0A0L8RJG9_SACEU.
- (2R,3S)-3-isopropylmalate + NAD + 3.0694e-05 prot_A0A0L8RMZ4 → (2S)-2-isopropyl-3-oxosuccinate + H+ + NADH in the cytoplasm. 3-isopropylmalate dehydrogenase (No1), encoded by A0A0L8RMZ4_SACEU.
- (2S)-2-isopropyl-3-oxosuccinate + H+ → pmet_r_0029 in the cytoplasm. 2-oxo-4-methyl-3-carboxypentanoate decarboxylation (arm), encoded by A0A0L8RIJ8_SACEU or A0A0L8RHA7_SACEU.
- 2.2474e-07 prot_A0A0L8RIJ8 + pmet_r_0029 → 4-methyl-2-oxopentanoate + CO2 in the cytoplasm. 2-oxo-4-methyl-3-carboxypentanoate decarboxylation (No1), encoded by A0A0L8RIJ8_SACEU.
- 4-methyl-2-oxopentanoate + H+ → 3-methylbutanal + CO2 in the cytoplasm. 4-methyl-2-oxopentanoate decarboxylase (EC 4.1.1.-), encoded by A0A0L8RLH3_SACEU or A0A0L8RJ93_SACEU or A0A0L8RJ93_SACEU or A0A0L8RJ93_SACEU.
- 3-methylbutanal + H+ + NADPH → isoamylol + NADP(+) in the cytoplasm. aldehyde dehydrogenase (isoamyl alcohol, NADP) (EC 1.1.1.2), encoded by A0A0L8RDZ0_SACEU.
- H2O + indol-3-ylacetaldehyde + NADP(+) → 2 H+ + indole-3-acetate + NADPH in the cytoplasm. aldehyde dehydrogenase (indole-3-acetaldehyde, NADP) (EC 1.2.1.4), encoded by A0A0L8R9Z8_SACEU or A0A0L8RBL6_SACEU or A0A0L8RKK9_SACEU.
- D-glucose 6-phosphate + NADP(+) + 4.8648e-07 prot_A0A0L8RBV9 → 6-O-phosphono-D-glucono-1,5-lactone + H+ + NADPH in the cytoplasm. glucose 6-phosphate dehydrogenase (No1), encoded by A0A0L8RBV9_SACEU.
- 6-O-phosphono-D-glucono-1,5-lactone + H2O → 6-phospho-D-gluconate + H+ in the cytoplasm. 6-phosphogluconolactonase (EC 3.1.1.31), encoded by A0A0L8RJT6_SACEU or A0A0L8RIR1_SACEU.
- 6-phospho-D-gluconate + NADP(+) + 3.8052e-06 prot_A0A0L8RJU4 → CO2 + D-ribulose 5-phosphate + NADPH in the cytoplasm. phosphogluconate dehydrogenase (No1), encoded by A0A0L8RJU4_SACEU.
- D-ribulose 5-phosphate → ribose-5-phosphate in the cytoplasm. ribose-5-phosphate isomerase (EC 5.3.1.6), encoded by A0A0L8RAW9_SACEU.
- ATP + ribose-5-phosphate → AMP + H+ + PRPP in the cytoplasm. phosphoribosylpyrophosphate synthetase (EC 2.7.6.1), encoded by (A0A0L8RMU7_SACEU and A0A0L8RHU8_SACEU) or (A0A0L8RMU7_SACEU and A0A0L8RHU8_SACEU) or (A0A0L8RFG0_SACEU and A0A0L8RMU7_SACEU) or (A0A0L8RFG0_SACEU and A0A0L8RMU7_SACEU) or (A0A0L8RFG0_SACEU and A0A0L8RAQ2_SACEU).
- anthranilate + PRPP → diphosphate + N-(5-phospho-beta-D-ribosyl)anthranilate in the cytoplasm. anthranilate phosphoribosyltransferase (EC 2.4.2.18), encoded by A0A0L8RPW2_SACEU.
- N-(5-phospho-beta-D-ribosyl)anthranilate → 1-(2-carboxyphenylamino)-1-deoxy-D-ribulose 5-phosphate in the cytoplasm. phosphoribosylanthranilate isomerase (EC 5.3.1.24), encoded by A0A0L8RLK3_SACEU.
- 1-(2-carboxyphenylamino)-1-deoxy-D-ribulose 5-phosphate + H+ → 1-C-(indol-3-yl)glycerol 3-phosphate + CO2 + H2O in the cytoplasm. indole-3-glycerol-phosphate synthase (EC 4.1.1.48, 4.1.3.27), encoded by A0A0L8RFD8_SACEU.
- 1-C-(indol-3-yl)glycerol 3-phosphate + L-serine + 0.012456 prot_A0A0L8RJY3 → glyceraldehyde 3-phosphate + H2O + L-tryptophan in the cytoplasm. tryptophan synthase (indoleglycerol phosphate) (No1), encoded by A0A0L8RJY3_SACEU.
- glyceraldehyde 3-phosphate + NAD + phosphate + 9.5785e-06 prot_A0A0L8RJP2 → 1,3-bisphospho-D-glycerate + H+ + NADH in the cytoplasm. glyceraldehyde-3-phosphate dehydrogenase (No1), encoded by A0A0L8RJP2_SACEU.
- 1,3-bisphospho-D-glycerate + 5.2411e-07 prot_A0A0L8RFH9 → 2,3-bisphospho-D-glyceric acid + H+ in the cytoplasm. diphosphoglyceromutase (No1), encoded by A0A0L8RFH9_SACEU.
- 2,3-bisphospho-D-glyceric acid + H+ + 5.2411e-07 prot_A0A0L8RFH9 → 1,3-bisphospho-D-glycerate in the cytoplasm. diphosphoglyceromutase (reversible) (No1), encoded by A0A0L8RFH9_SACEU.
- 1,3-bisphospho-D-glycerate + ADP + 2.8842e-07 prot_A0A0L8RNG0 → 3-phosphonato-D-glycerate(3-) + ATP in the cytoplasm. phosphoglycerate kinase (No1), encoded by A0A0L8RNG0_SACEU.
- 3-phosphonato-D-glycerate(3-) → pmet_r_0893 in the cytoplasm. phosphoglycerate mutase (arm), encoded by A0A0L8RBJ9_SACEU or A0A0L8RFH9_SACEU.
- pmet_r_0893 + 5.2411e-07 prot_A0A0L8RBJ9 → 2-phospho-D-glyceric acid in the cytoplasm. phosphoglycerate mutase (No1), encoded by A0A0L8RBJ9_SACEU.
- 2-phospho-D-glyceric acid → H2O + phosphoenolpyruvate in the cytoplasm. enolase (EC 4.2.1.11), encoded by A0A0L8RKR9_SACEU or A0A0L8RKR9_SACEU.
- 3-phosphoshikimic acid + phosphoenolpyruvate → 5-O-(1-carboxyvinyl)-3-phosphoshikimic acid + phosphate in the cytoplasm. 3-phosphoshikimate 1-carboxyvinyltransferase (EC 1.1.1.25, 2.5.1.19, 2.7.1.71, 4.2.1.10, 4.2.3.4), encoded by A0A0L8RNF2_SACEU.
- 5-O-(1-carboxyvinyl)-3-phosphoshikimic acid + 0.00031928 prot_A0A0L8RIW7 → chorismate + phosphate in the cytoplasm. chorismate synthase (No1), encoded by A0A0L8RIW7_SACEU.
- chorismate + L-glutamine → anthranilate + H+ + L-glutamate + pyruvate in the cytoplasm. anthranilate synthase (EC 4.1.3.27), encoded by A0A0L8RLL5_SACEU and A0A0L8RFD8_SACEU.
- 2-oxoadipic acid + L-glutamate → 2-oxoglutarate + L-2-aminoadipate in the cytoplasm. 2-aminoadipate transaminase (EC 2.6.1.39, 2.6.1.57, 2.6.1.7), encoded by A0A0L8RLT0_SACEU or A0A0L8RIQ0_SACEU or A0A0L8RGJ0_SACEU.
- 2-oxoglutarate + H+ + L-glutamine + NADH → 2 L-glutamate + NAD in the cytoplasm. glutamate synthase (NADH2) (EC 1.4.1.14), encoded by A0A0L8RLA5_SACEU.
- ATP + L-glutamate + tRNA(Glu) → AMP + diphosphate + Glu-tRNA(Glu) in the cytoplasm. glutamyl-tRNA synthetase (EC 6.1.1.17), encoded by A0A0L8RJF9_SACEU.
- 3-(imidazol-4-yl)-2-oxopropyl dihydrogen phosphate + L-glutamate → 2-oxoglutarate + L-histidinol phosphate in the cytoplasm. histidinol-phosphate transaminase (EC 2.6.1.9), encoded by A0A0L8RH64_SACEU.
- 2-oxoglutarate + L-phenylalanine → keto-phenylpyruvate + L-glutamate in the cytoplasm. phenylalanine transaminase (EC 2.6.1.39, 2.6.1.57), encoded by A0A0L8RIQ0_SACEU.
- keto-phenylpyruvate + L-tryptophan → indole-3-pyruvate + L-phenylalanine in the cytoplasm. tryptophan transaminase (EC 2.6.1.57, 2.6.1.7), encoded by Saccharomyces_eubayanus@Seq_3768.
- H+ + indole-3-pyruvate → CO2 + indol-3-ylacetaldehyde in the cytoplasm. indole-3-pyruvate decarboxylase (EC 4.1.1.-, 4.1.1.1, 4.1.1.43, 4.1.1.74), encoded by A0A0L8RLH3_SACEU or A0A0L8RJ93_SACEU or A0A0L8RJ93_SACEU or A0A0L8RJ93_SACEU.
- H+ + indol-3-ylacetaldehyde + NADH → pmet_r_0186 in the cytoplasm. aldehyde dehydrogenase (tryptophol, NAD) (arm), encoded by A0A0L8RHR5_SACEU or A0A0L8RL32_SACEU or A0A0L8RHR5_SACEU or A0A0L8RMS4_SACEU or A0A0L8RDA2_SACEU.
- 8.0515e-06 prot_A0A0L8RHR5 + pmet_r_0186 → NAD + tryptophol in the cytoplasm. aldehyde dehydrogenase (tryptophol, NAD) (No1), encoded by A0A0L8RHR5_SACEU.
- 8.0515e-06 prot_A0A0L8RL32 + pmet_r_0186 → NAD + tryptophol in the cytoplasm. aldehyde dehydrogenase (tryptophol, NAD) (No2), encoded by A0A0L8RL32_SACEU.
- 8.0515e-06 prot_A0A0L8RMS4 + pmet_r_0186 → NAD + tryptophol in the cytoplasm. aldehyde dehydrogenase (tryptophol, NAD) (No3), encoded by A0A0L8RHR5_SACEU.
- 8.0515e-06 prot_A0A0L8RDA2 + pmet_r_0186 → NAD + tryptophol in the cytoplasm. aldehyde dehydrogenase (tryptophol, NAD) (No4), encoded by A0A0L8RMS4_SACEU.
- L-phenylalanine + pyruvate → keto-phenylpyruvate + L-alanine in the cytoplasm. phenylalanine transaminase (EC 2.6.1.57, 2.6.1.7), encoded by Saccharomyces_eubayanus@Seq_3768.
- keto-phenylpyruvate + L-glutamate → 2-oxoglutarate + L-phenylalanine in the cytoplasm. phenylalanine transaminase (reversible) (EC 2.6.1.39, 2.6.1.57), encoded by A0A0L8RIQ0_SACEU.
- 2-oxoglutarate + L-tryptophan → indole-3-pyruvate + L-glutamate in the cytoplasm. tryptophan transaminase (EC 2.6.1.39, 2.6.1.57), encoded by A0A0L8RIQ0_SACEU.
- H+ + L-allysine + L-glutamate + NADPH → H2O + L-saccharopine + NADP(+) in the cytoplasm. saccharopine dehydrogenase (NADP, L-glutamate forming) (EC 1.5.1.10), encoded by A0A0L8RDD0_SACEU.
- H2O + L-saccharopine + NAD + 1.4775e-05 prot_A0A0L8RIA8 → 2-oxoglutarate + H+ + L-lysine + NADH in the cytoplasm. saccharopine dehydrogenase (NAD, L-lysine forming) (No1), encoded by A0A0L8RIA8_SACEU.
- 2-oxoglutarate + L-2-aminoadipate → 2-oxoadipic acid + L-glutamate in the cytoplasm. 2-aminoadipate transaminase (reversible) (EC 2.6.1.39, 2.6.1.57, 2.6.1.7), encoded by A0A0L8RLT0_SACEU or A0A0L8RIQ0_SACEU or A0A0L8RGJ0_SACEU.
- 3-(4-hydroxyphenyl)pyruvate + L-glutamate → 2-oxoglutarate + L-tyrosine in the cytoplasm. tyrosine transaminase (EC 2.6.1.39, 2.6.1.57), encoded by A0A0L8RIQ0_SACEU.
- 2-oxoglutarate + L-tyrosine → 3-(4-hydroxyphenyl)pyruvate + L-glutamate in the cytoplasm. tyrosine transaminase (reversible) (EC 2.6.1.39, 2.6.1.57), encoded by A0A0L8RIQ0_SACEU.
- 3-(4-hydroxyphenyl)pyruvate + L-alanine → L-tyrosine + pyruvate in the cytoplasm. tyrosine transaminase (EC 2.6.1.57, 2.6.1.7), encoded by Saccharomyces_eubayanus@Seq_3768.
- L-tyrosine + pyruvate → 3-(4-hydroxyphenyl)pyruvate + L-alanine in the cytoplasm. tyrosine transaminase (reversible) (EC 2.6.1.57, 2.6.1.7), encoded by Saccharomyces_eubayanus@Seq_3768.
- glyoxylate + L-alanine → L-glycine + pyruvate in the cytoplasm. alanine glyoxylate aminotransferase (EC 2.6.1.44), encoded by A0A0L8RKW9_SACEU.
- 5-phosphoribosylamine + ATP + L-glycine → 5-phospho-ribosyl-glycineamide + ADP + H+ + phosphate in the cytoplasm. phosphoribosylglycinamidine synthetase (EC 6.3.3.1, 6.3.4.13), encoded by A0A0L8RIP2_SACEU.
- 5,10-methylenetetrahydrofolate + H2O + L-glycine → pmet_r_0502_REV in the cytoplasm. glycine hydroxymethyltransferase (reversible) (arm), encoded by A0A0L8REY7_SACEU or A0A0L8RM77_SACEU.
- 1.7581e-05 prot_A0A0L8REY7 + pmet_r_0502_REV → L-serine + THF in the cytoplasm. glycine hydroxymethyltransferase (reversible) (No1), encoded by A0A0L8REY7_SACEU.
- L-serine → ammonium + pyruvate in the cytoplasm. L-serine deaminase (EC 4.3.1.17, 4.3.1.19), encoded by Saccharomyces_eubayanus@Seq_811.
- H+ + pyruvate → acetaldehyde + CO2 in the cytoplasm. pyruvate decarboxylase (EC 4.1.1.-, 4.1.1.1, 4.1.1.43, 4.1.1.74), encoded by A0A0L8RLH3_SACEU or A0A0L8RJ93_SACEU or A0A0L8RJ93_SACEU or A0A0L8RJ93_SACEU.
- 2 acetaldehyde → (R)-acetoin in the cytoplasm. acetaldehyde condensation (EC 4.1.1.-, 4.1.1.1, 4.1.1.43, 4.1.1.74), encoded by A0A0L8RLH3_SACEU or A0A0L8RJ93_SACEU or A0A0L8RJ93_SACEU or A0A0L8RJ93_SACEU.
- acetaldehyde + H+ + pyruvate → (R)-acetoin + CO2 in the cytoplasm. pyruvate decarboxylase (acetoin-forming) (EC 4.1.1.-, 4.1.1.1, 4.1.1.43, 4.1.1.74), encoded by A0A0L8RLH3_SACEU or A0A0L8RJ93_SACEU or A0A0L8RJ93_SACEU or A0A0L8RJ93_SACEU.
- acetaldehyde + H+ + NADH → ethanol + NAD in the cytoplasm. alcohol dehydrogenase, (acetaldehyde to ethanol) (EC 1.1.1.1), encoded by A0A0L8RHR5_SACEU or A0A0L8RHR5_SACEU or A0A0L8RMS4_SACEU or A0A0L8RDA2_SACEU.
- ethanol + NAD → acetaldehyde + H+ + NADH in the cytoplasm. alcohol dehydrogenase (ethanol to acetaldehyde) (EC 1.1.1.1), encoded by A0A0L8RHR5_SACEU or A0A0L8RHR5_SACEU or A0A0L8RMS4_SACEU or A0A0L8RDA2_SACEU.
- acetaldehyde + H2O + NAD → acetate + H+ + NADH in the cytoplasm. acetaldehyde dehydrogenase (EC 1.2.1.3), encoded by A0A0L8RDI5_SACEU or A0A0L8R9Z8_SACEU or A0A0L8RBL6_SACEU or A0A0L8RDC9_SACEU or A0A0L8RKK9_SACEU.
- L-serine + THF → pmet_r_0502 in the cytoplasm. glycine hydroxymethyltransferase (arm), encoded by A0A0L8REY7_SACEU or A0A0L8RM77_SACEU.
- pmet_r_0502 + 1.8519e-05 prot_A0A0L8REY7 → 5,10-methylenetetrahydrofolate + H2O + L-glycine in the cytoplasm. glycine hydroxymethyltransferase (No1), encoded by A0A0L8REY7_SACEU.
- pmet_r_0502 + 1.8519e-05 prot_A0A0L8RM77 → 5,10-methylenetetrahydrofolate + H2O + L-glycine in the cytoplasm. glycine hydroxymethyltransferase (No2), encoded by A0A0L8RM77_SACEU.
- phosphoribosyl-formamido-carboxamide + THF → 10-formyl-THF + AICAR in the cytoplasm. phosphoribosylaminoimidazolecarboxamide formyltransferase (reversible) (EC 2.1.2.3, 3.5.4.10), encoded by A0A0L8RE81_SACEU or A0A0L8RE81_SACEU.
- 10-formyl-THF + AICAR → phosphoribosyl-formamido-carboxamide + THF in the cytoplasm. phosphoribosylaminoimidazolecarboxamide formyltransferase (EC 2.1.2.3, 3.5.4.10), encoded by A0A0L8RE81_SACEU or A0A0L8RE81_SACEU.
- phosphoribosyl-formamido-carboxamide → H2O + IMP in the cytoplasm. inosine monophosphate cyclohydrolase (EC 2.1.2.3, 3.5.4.10), encoded by A0A0L8RE81_SACEU or A0A0L8RE81_SACEU.
- H2O + IMP → phosphoribosyl-formamido-carboxamide in the cytoplasm. inosine monophosphate cyclohydrolase (reversible) (EC 2.1.2.3, 3.5.4.10), encoded by A0A0L8RE81_SACEU or A0A0L8RE81_SACEU.
- H2O + IMP + NAD + 0.0092593 prot_A0A0L8RFC8 → H+ + NADH + xanthosine-5-phosphate in the cytoplasm. IMP dehydrogenase (No1), encoded by A0A0L8RFC8_SACEU.
- 1.7581e-05 prot_A0A0L8RM77 + pmet_r_0502_REV → L-serine + THF in the cytoplasm. glycine hydroxymethyltransferase (reversible) (No2), encoded by A0A0L8RM77_SACEU.
- keto-phenylpyruvate + L-alanine → L-phenylalanine + pyruvate in the cytoplasm. phenylalanine transaminase (reversible) (EC 2.6.1.57, 2.6.1.7), encoded by Saccharomyces_eubayanus@Seq_3768.
- H+ + L-glutamate + 3.6075e-05 prot_A0A0L8RDR3 → CO2 + gamma-aminobutyrate in the cytoplasm. glutamate decarboxylase (No1), encoded by A0A0L8RDR3_SACEU.
- L-glutamate + oxaloacetate → pmet_r_0216_REV in the cytoplasm. aspartate transaminase (reversible) (arm), encoded by A0A0L8REV9_SACEU or A0A0L8RFL6_SACEU.
- 4.8393e-07 prot_A0A0L8REV9 + pmet_r_0216_REV → 2-oxoglutarate + L-aspartate in the cytoplasm. aspartate transaminase (reversible) (No1), encoded by A0A0L8REV9_SACEU.
- 2-oxoglutarate + L-aspartate → pmet_r_0216 in the cytoplasm. aspartate transaminase (arm), encoded by A0A0L8REV9_SACEU or A0A0L8RFL6_SACEU.
- pmet_r_0216 + 8.6266e-07 prot_A0A0L8REV9 → L-glutamate + oxaloacetate in the cytoplasm. aspartate transaminase (No1), encoded by A0A0L8REV9_SACEU.
- (S)-3-methyl-2-oxopentanoate + L-glutamate → pmet_r_0663_REV in the cytoplasm. isoleucine transaminase (reversible) (arm), encoded by A0A0L8RIJ8_SACEU or A0A0L8RHA7_SACEU.
- 2.584e-07 prot_A0A0L8RIJ8 + pmet_r_0663_REV → 2-oxoglutarate + L-isoleucine in the cytoplasm. isoleucine transaminase (reversible) (No1), encoded by A0A0L8RIJ8_SACEU.
- 2-oxoglutarate + L-isoleucine → pmet_r_0663 in the cytoplasm. isoleucine transaminase (arm), encoded by A0A0L8RIJ8_SACEU or A0A0L8RHA7_SACEU.
- 2.584e-07 prot_A0A0L8RIJ8 + pmet_r_0663 → (S)-3-methyl-2-oxopentanoate + L-glutamate in the cytoplasm. isoleucine transaminase (No1), encoded by A0A0L8RIJ8_SACEU.
- (S)-3-methyl-2-oxopentanoate + H+ → 2-methylbutanal + CO2 in the cytoplasm. 3-methyl-2-oxopentanoate decarboxylase (EC 4.1.1.-, 4.1.1.1, 4.1.1.43, 4.1.1.74), encoded by A0A0L8RLH3_SACEU or A0A0L8RJ93_SACEU or A0A0L8RJ93_SACEU or A0A0L8RJ93_SACEU.
- 2-methylbutanal + H+ + NADPH → 2-methylbutanol + NADP(+) in the cytoplasm. aldehyde dehydrogenase (2-methylbutanol, NADP) (EC 1.1.1.-, 1.1.1.2), encoded by A0A0L8RBP2_SACEU or Saccharomyces_eubayanus@Seq_3527 or A0A0L8RDZ0_SACEU.
- isocitrate + NADP(+) → pmet_r_0659 in the cytoplasm. isocitrate dehydrogenase (NADP) (arm), encoded by A0A0L8RER2_SACEU or A0A0L8RD82_SACEU or A0A0L8RMC1_SACEU.
- pmet_r_0659 + 4.7646e-06 prot_A0A0L8RER2 → 2-oxoglutarate + CO2 + NADPH in the cytoplasm. isocitrate dehydrogenase (NADP) (No1), encoded by A0A0L8RER2_SACEU.
- 2-oxoglutarate + erythro-4-hydroxy-L-glutamic acid + 8.6266e-07 prot_A0A0L8REV9 → 4-hydroxy-2-oxoglutarate + L-glutamate in the cytoplasm. L-erythro-4-hydroxyglutamate:2-oxoglutarate aminotransferase (No1), encoded by A0A0L8REV9_SACEU.
- 4-methyl-2-oxopentanoate + L-glutamate → pmet_r_0699_REV in the cytoplasm. leucine transaminase (reversible) (arm), encoded by A0A0L8RIJ8_SACEU or A0A0L8RHA7_SACEU.
- 2.584e-07 prot_A0A0L8RIJ8 + pmet_r_0699_REV → 2-oxoglutarate + L-leucine in the cytoplasm. leucine transaminase (reversible) (No1), encoded by A0A0L8RIJ8_SACEU.
- 2-oxoglutarate + L-leucine → pmet_r_0699 in the cytoplasm. leucine transaminase (arm), encoded by A0A0L8RIJ8_SACEU or A0A0L8RHA7_SACEU.
- 3.0933e-07 prot_A0A0L8RIJ8 + pmet_r_0699 → 4-methyl-2-oxopentanoate + L-glutamate in the cytoplasm. leucine transaminase (No1), encoded by A0A0L8RIJ8_SACEU.
- 3-methyl-2-oxobutanoate + L-glutamate → pmet_r_1087_REV in the cytoplasm. valine transaminase (reversible) (arm), encoded by A0A0L8RIJ8_SACEU or A0A0L8RHA7_SACEU.
- 2.584e-07 prot_A0A0L8RIJ8 + pmet_r_1087_REV → 2-oxoglutarate + L-valine in the cytoplasm. valine transaminase (reversible) (No1), encoded by A0A0L8RIJ8_SACEU.
- 2-oxoglutarate + ornithine + 6.4599e-05 prot_A0A0L8RFD2 → L-glutamate + L-glutamic 5-semialdehyde in the cytoplasm. ornithine transaminase (No1), encoded by A0A0L8RFD2_SACEU.
- 2-oxoglutarate + L-valine → pmet_r_1087 in the cytoplasm. valine transaminase (arm), encoded by A0A0L8RIJ8_SACEU or A0A0L8RHA7_SACEU.
- 2.2474e-07 prot_A0A0L8RIJ8 + pmet_r_1087 → 3-methyl-2-oxobutanoate + L-glutamate in the cytoplasm. valine transaminase (No1), encoded by A0A0L8RIJ8_SACEU.
- 3-methyl-2-oxobutanoate + H+ → CO2 + isobutyraldehyde in the cytoplasm. 3-methyl-2-oxobutanoate decarboxylase (EC 4.1.1.-, 4.1.1.1, 4.1.1.43, 4.1.1.74), encoded by A0A0L8RLH3_SACEU or A0A0L8RJ93_SACEU or A0A0L8RJ93_SACEU or A0A0L8RJ93_SACEU.
- H+ + isobutyraldehyde + NADPH → isobutanol + NADP(+) in the cytoplasm. aldehyde dehydrogenase (isobutyl alcohol, NADP) (EC 1.1.1.2), encoded by A0A0L8RDZ0_SACEU.
- NADP(+) + prephenate + 1.0562e-05 prot_A0A0L8RME2 → 3-(4-hydroxyphenyl)pyruvate + CO2 + NADPH in the cytoplasm. prephenate dehydrogenase (NADP) (No1), encoded by A0A0L8RME2_SACEU.
- H+ + isobutyraldehyde + NADH → pmet_r_0182 in the cytoplasm. aldehyde dehydrogenase (isobutyl alcohol, NAD) (arm), encoded by A0A0L8RHR5_SACEU or A0A0L8RL32_SACEU or A0A0L8RHR5_SACEU or A0A0L8RMS4_SACEU or A0A0L8RDA2_SACEU.
- 8.0515e-06 prot_A0A0L8RHR5 + pmet_r_0182 → isobutanol + NAD in the cytoplasm. aldehyde dehydrogenase (isobutyl alcohol, NAD) (No1), encoded by A0A0L8RHR5_SACEU.
- 8.0515e-06 prot_A0A0L8RL32 + pmet_r_0182 → isobutanol + NAD in the cytoplasm. aldehyde dehydrogenase (isobutyl alcohol, NAD) (No2), encoded by A0A0L8RL32_SACEU.
- 8.0515e-06 prot_A0A0L8RMS4 + pmet_r_0182 → isobutanol + NAD in the cytoplasm. aldehyde dehydrogenase (isobutyl alcohol, NAD) (No3), encoded by A0A0L8RHR5_SACEU.
- 8.0515e-06 prot_A0A0L8RDA2 + pmet_r_0182 → isobutanol + NAD in the cytoplasm. aldehyde dehydrogenase (isobutyl alcohol, NAD) (No4), encoded by A0A0L8RMS4_SACEU.
- 2.2474e-07 prot_A0A0L8RHA7 + pmet_r_1087 → 3-methyl-2-oxobutanoate + L-glutamate in the cytoplasm. valine transaminase (No2), encoded by A0A0L8RHA7_SACEU.
- 2.584e-07 prot_A0A0L8RHA7 + pmet_r_1087_REV → 2-oxoglutarate + L-valine in the cytoplasm. valine transaminase (reversible) (No2), encoded by A0A0L8RHA7_SACEU.
- 3.0933e-07 prot_A0A0L8RHA7 + pmet_r_0699 → 4-methyl-2-oxopentanoate + L-glutamate in the cytoplasm. leucine transaminase (No2), encoded by A0A0L8RHA7_SACEU.
- 2.584e-07 prot_A0A0L8RHA7 + pmet_r_0699_REV → 2-oxoglutarate + L-leucine in the cytoplasm. leucine transaminase (reversible) (No2), encoded by A0A0L8RHA7_SACEU.
- pmet_r_0659 + 4.7646e-06 prot_A0A0L8RD82 → 2-oxoglutarate + CO2 + NADPH in the cytoplasm. isocitrate dehydrogenase (NADP) (No2), encoded by A0A0L8RD82_SACEU.
- pmet_r_0659 + 4.7646e-06 prot_A0A0L8RMC1 → 2-oxoglutarate + CO2 + NADPH in the cytoplasm. isocitrate dehydrogenase (NADP) (No3), encoded by A0A0L8RMC1_SACEU.
- 2-methylbutanal + H+ + NADH → pmet_r_0166 in the cytoplasm. aldehyde dehydrogenase (2-methylbutanol, NAD) (arm), encoded by A0A0L8RHR5_SACEU or A0A0L8RL32_SACEU or A0A0L8RHR5_SACEU or A0A0L8RMS4_SACEU or A0A0L8RDA2_SACEU.
- pmet_r_0166 + 8.0515e-06 prot_A0A0L8RHR5 → 2-methylbutanol + NAD in the cytoplasm. aldehyde dehydrogenase (2-methylbutanol, NAD) (No1), encoded by A0A0L8RHR5_SACEU.
- pmet_r_0166 + 8.0515e-06 prot_A0A0L8RL32 → 2-methylbutanol + NAD in the cytoplasm. aldehyde dehydrogenase (2-methylbutanol, NAD) (No2), encoded by A0A0L8RL32_SACEU.
- pmet_r_0166 + 8.0515e-06 prot_A0A0L8RMS4 → 2-methylbutanol + NAD in the cytoplasm. aldehyde dehydrogenase (2-methylbutanol, NAD) (No3), encoded by A0A0L8RHR5_SACEU.
- pmet_r_0166 + 8.0515e-06 prot_A0A0L8RDA2 → 2-methylbutanol + NAD in the cytoplasm. aldehyde dehydrogenase (2-methylbutanol, NAD) (No4), encoded by A0A0L8RMS4_SACEU.
- 2.584e-07 prot_A0A0L8RHA7 + pmet_r_0663 → (S)-3-methyl-2-oxopentanoate + L-glutamate in the cytoplasm. isoleucine transaminase (No2), encoded by A0A0L8RHA7_SACEU.
- 2.584e-07 prot_A0A0L8RHA7 + pmet_r_0663_REV → 2-oxoglutarate + L-isoleucine in the cytoplasm. isoleucine transaminase (reversible) (No2), encoded by A0A0L8RHA7_SACEU.
- ATP + oxaloacetate → ADP + CO2 + phosphoenolpyruvate in the cytoplasm. phosphoenolpyruvate carboxykinase (EC 4.1.1.49), encoded by A0A0L8RG21_SACEU.
- H2O + phosphoenolpyruvate → 2-phospho-D-glyceric acid in the cytoplasm. enolase (reversible) (EC 4.2.1.11), encoded by A0A0L8RKR9_SACEU or A0A0L8RKR9_SACEU.
- 2-phospho-D-glyceric acid → pmet_r_0893_REV in the cytoplasm. phosphoglycerate mutase (reversible) (arm), encoded by A0A0L8RBJ9_SACEU or A0A0L8RFH9_SACEU.
- 5.2411e-07 prot_A0A0L8RBJ9 + pmet_r_0893_REV → 3-phosphonato-D-glycerate(3-) in the cytoplasm. phosphoglycerate mutase (reversible) (No1), encoded by A0A0L8RBJ9_SACEU.
- 3-phosphonato-D-glycerate(3-) + ATP + 7.8468e-07 prot_A0A0L8RNG0 → 1,3-bisphospho-D-glycerate + ADP in the cytoplasm. phosphoglycerate kinase (reversible) (No1), encoded by A0A0L8RNG0_SACEU.
- 1,3-bisphospho-D-glycerate + H+ + NADH + 3.7742e-06 prot_A0A0L8RJP2 → glyceraldehyde 3-phosphate + NAD + phosphate in the cytoplasm. glyceraldehyde-3-phosphate dehydrogenase (reversible) (No1), encoded by A0A0L8RJP2_SACEU.
- glyceraldehyde 3-phosphate + sedoheptulose 7-phosphate + 1.213e-05 prot_A0A0L8RFM6 → D-erythrose 4-phosphate + D-fructose 6-phosphate in the cytoplasm. transaldolase (No1), encoded by A0A0L8RFM6_SACEU.
- D-erythrose 4-phosphate + H2O + phosphoenolpyruvate + 2.3742e-05 prot_A0A0L8RNZ6 → 7-phospho-2-dehydro-3-deoxy-D-arabino-heptonic acid + phosphate in the cytoplasm. 3-deoxy-D-arabino-heptulosonate 7-phosphate synthetase (No1), encoded by A0A0L8RNZ6_SACEU.
- 7-phospho-2-dehydro-3-deoxy-D-arabino-heptonic acid → 3-dehydroquinate + phosphate in the cytoplasm. 3-dehydroquinate synthase (EC 1.1.1.25, 2.5.1.19, 2.7.1.71, 4.2.1.10, 4.2.3.4), encoded by A0A0L8RNF2_SACEU.
- 3-dehydroquinate → 3-dehydroshikimate + H2O in the cytoplasm. 3-dehydroquinate dehydratase (EC 1.1.1.25, 2.5.1.19, 2.7.1.71, 4.2.1.10, 4.2.3.4), encoded by A0A0L8RNF2_SACEU.
- 3-dehydroshikimate + H+ + NADPH → NADP(+) + shikimate in the cytoplasm. shikimate dehydrogenase (EC 1.1.1.25, 2.5.1.19, 2.7.1.71, 4.2.1.10, 4.2.3.4), encoded by A0A0L8RNF2_SACEU.
- ATP + shikimate → 3-phosphoshikimic acid + ADP + H+ in the cytoplasm. shikimate kinase (EC 1.1.1.25, 2.5.1.19, 2.7.1.71, 4.2.1.10, 4.2.3.4), encoded by A0A0L8RNF2_SACEU.
- D-erythrose 4-phosphate + D-xylulose 5-phosphate → pmet_r_1050 in the cytoplasm. transketolase 2 (arm), encoded by A0A0L8RB04_SACEU or A0A0L8RMP7_SACEU.
- 2.851e-06 prot_A0A0L8RB04 + pmet_r_1050 → D-fructose 6-phosphate + glyceraldehyde 3-phosphate in the cytoplasm. transketolase 2 (No1), encoded by A0A0L8RB04_SACEU.
- ATP + D-fructose 6-phosphate → pmet_r_0886 in the cytoplasm. phosphofructokinase (arm), encoded by A0A0L8RDL9_SACEU or A0A0L8RK73_SACEU.
- pmet_r_0886 + 7.7809e-07 prot_A0A0L8RDL9 → ADP + D-fructose 1,6-bisphosphate + H+ in the cytoplasm. phosphofructokinase (No1), encoded by A0A0L8RDL9_SACEU.
- D-fructose 1,6-bisphosphate + H2O → D-fructose 6-phosphate + phosphate in the cytoplasm. fructose-bisphosphatase (EC 3.1.3.11), encoded by A0A0L8RF33_SACEU.
- D-fructose 6-phosphate + 4.2735e-07 prot_A0A0L8RM19 → D-glucose 6-phosphate in the cytoplasm. glucose-6-phosphate isomerase (reversible) (No1), encoded by A0A0L8RM19_SACEU.
- D-glucose 6-phosphate → D-glucose 1-phosphate in the cytoplasm. phosphoglucomutase (EC 5.4.2.2), encoded by A0A0L8RFI3_SACEU or A0A0L8RDC4_SACEU.
- D-glucose 1-phosphate → D-glucose 6-phosphate in the cytoplasm. phosphoglucomutase (reversible) (EC 5.4.2.2), encoded by A0A0L8RFI3_SACEU or A0A0L8RDC4_SACEU.
- D-glucose 6-phosphate + 2.7778e-07 prot_A0A0L8RM19 → D-fructose 6-phosphate in the cytoplasm. glucose-6-phosphate isomerase (No1), encoded by A0A0L8RM19_SACEU.
- D-fructose 6-phosphate + 1.9701e-06 prot_A0A0L8RKT7 → D-mannose 6-phosphate in the cytoplasm. mannose-6-phosphate isomerase (reversible) (No1), encoded by A0A0L8RKT7_SACEU.
- D-mannose 6-phosphate + 1.3889e-05 prot_A0A0L8RKT7 → D-fructose 6-phosphate in the cytoplasm. mannose-6-phosphate isomerase (No1), encoded by A0A0L8RKT7_SACEU.
- D-erythrose 4-phosphate + D-fructose 6-phosphate + 1.213e-05 prot_A0A0L8RFM6 → glyceraldehyde 3-phosphate + sedoheptulose 7-phosphate in the cytoplasm. transaldolase (reversible) (No1), encoded by A0A0L8RFM6_SACEU.
- dihydroxyacetone phosphate + glyceraldehyde 3-phosphate + 0.13889 prot_A0A0L8RGD7 → D-fructose 1,6-bisphosphate in the cytoplasm. fructose-bisphosphate aldolase (reversible) (No1), encoded by A0A0L8RGD7_SACEU.
- D-fructose 1,6-bisphosphate + 4.3066e-06 prot_A0A0L8RGD7 → dihydroxyacetone phosphate + glyceraldehyde 3-phosphate in the cytoplasm. fructose-bisphosphate aldolase (No1), encoded by A0A0L8RGD7_SACEU.
- dihydroxyacetone phosphate + H+ + NADH → pmet_r_0491 in the cytoplasm. glycerol-3-phosphate dehydrogenase (NAD) (arm), encoded by A0A0L8RLD9_SACEU or A0A0L8RHT8_SACEU.
- pmet_r_0491 + 7.1225e-07 prot_A0A0L8RLD9 → glycerol 3-phosphate + NAD in the cytoplasm. glycerol-3-phosphate dehydrogenase (NAD) (No1), encoded by A0A0L8RLD9_SACEU.
- pmet_r_0491 + 7.1225e-07 prot_A0A0L8RHT8 → glycerol 3-phosphate + NAD in the cytoplasm. glycerol-3-phosphate dehydrogenase (NAD) (No2), encoded by A0A0L8RHT8_SACEU.
- dihydroxyacetone phosphate + 5.5556e-07 prot_A0A0L8RMW5 → glyceraldehyde 3-phosphate in the cytoplasm. triose-phosphate isomerase (No1), encoded by A0A0L8RMW5_SACEU.
- glyceraldehyde 3-phosphate + sedoheptulose 7-phosphate → pmet_r_1049_REV in the cytoplasm. transketolase 1 (reversible) (arm), encoded by A0A0L8RB04_SACEU or A0A0L8RMP7_SACEU.
- 2.851e-06 prot_A0A0L8RB04 + pmet_r_1049_REV → D-xylulose 5-phosphate + ribose-5-phosphate in the cytoplasm. transketolase 1 (reversible) (No1), encoded by A0A0L8RB04_SACEU.
- D-xylulose 5-phosphate + ribose-5-phosphate → pmet_r_1049 in the cytoplasm. transketolase 1 (arm), encoded by A0A0L8RB04_SACEU or A0A0L8RMP7_SACEU.
- pmet_r_1049 + 2.851e-06 prot_A0A0L8RB04 → glyceraldehyde 3-phosphate + sedoheptulose 7-phosphate in the cytoplasm. transketolase 1 (No1), encoded by A0A0L8RB04_SACEU.
- D-fructose 6-phosphate + glyceraldehyde 3-phosphate → pmet_r_1050_REV in the cytoplasm. transketolase 2 (reversible) (arm), encoded by A0A0L8RB04_SACEU or A0A0L8RMP7_SACEU.
- 2.851e-06 prot_A0A0L8RB04 + pmet_r_1050_REV → D-erythrose 4-phosphate + D-xylulose 5-phosphate in the cytoplasm. transketolase 2 (reversible) (No1), encoded by A0A0L8RB04_SACEU.
- D-erythrose 4-phosphate + dihydroxyacetone phosphate + 0.13889 prot_A0A0L8RGD7 → sedoheptulose 1,7-bisphosphate in the cytoplasm. sedoheptulose 1,7-bisphosphate D-glyceraldehyde-3-phosphate-lyase (reversible) (No1), encoded by A0A0L8RGD7_SACEU.
- sedoheptulose 1,7-bisphosphate → phosphate + sedoheptulose 7-phosphate in the cytoplasm. sedoheptulose bisphosphatase (EC 3.1.3.37), encoded by A0A0L8RG52_SACEU.
- ATP + sedoheptulose 7-phosphate → pmet_r_0887 in the cytoplasm. phosphofructokinase (s7p) (arm), encoded by A0A0L8RDL9_SACEU or A0A0L8RK73_SACEU.
- 7.7809e-07 prot_A0A0L8RDL9 + pmet_r_0887 → ADP + H+ + sedoheptulose 1,7-bisphosphate in the cytoplasm. phosphofructokinase (s7p) (No1), encoded by A0A0L8RDL9_SACEU.
- sedoheptulose 1,7-bisphosphate + 0.092593 prot_A0A0L8RGD7 → D-erythrose 4-phosphate + dihydroxyacetone phosphate in the cytoplasm. sedoheptulose 1,7-bisphosphate D-glyceraldehyde-3-phosphate-lyase (No1), encoded by A0A0L8RGD7_SACEU.
- D-glyceraldehyde + dihydroxyacetone phosphate + 0.13889 prot_A0A0L8RGD7 → D-fructose 1-phosphate in the cytoplasm. D-fructose 1-phosphate D-glyceraldehyde-3-phosphate-lyase (reversible) (No1), encoded by A0A0L8RGD7_SACEU.
- D-fructose 1-phosphate + 4.5687e-05 prot_A0A0L8RGD7 → D-glyceraldehyde + dihydroxyacetone phosphate in the cytoplasm. D-fructose 1-phosphate D-glyceraldehyde-3-phosphate-lyase (No1), encoded by A0A0L8RGD7_SACEU.
- 7.7809e-07 prot_A0A0L8RK73 + pmet_r_0887 → ADP + H+ + sedoheptulose 1,7-bisphosphate in the cytoplasm. phosphofructokinase (s7p) (No2), encoded by A0A0L8RK73_SACEU.
- D-xylulose 5-phosphate + 2.1368e-07 prot_A0A0L8RGC0 → D-ribulose 5-phosphate in the cytoplasm. ribulose 5-phosphate 3-epimerase (reversible) (No1), encoded by A0A0L8RGC0_SACEU.
- D-ribulose 5-phosphate + 3.9683e-05 prot_A0A0L8RQ55 → 2-hydroxy-3-oxobutyl phosphate + formate + H+ in the cytoplasm. 3,4-dihydroxy-2-butanone-4-phosphate synthase (No1), encoded by A0A0L8RQ55_SACEU.
- 2-hydroxy-3-oxobutyl phosphate + 5-amino-6-(D-ribitylamino)uracil + 0.003655 prot_A0A0L8RHV4 → 6,7-dimethyl-8-(1-D-ribityl)lumazine + 2 H2O + phosphate in the cytoplasm. riboflavin synthase (No1), encoded by A0A0L8RHV4_SACEU.
- 2 6,7-dimethyl-8-(1-D-ribityl)lumazine → 5-amino-6-(D-ribitylamino)uracil + riboflavin in the cytoplasm. riboflavin synthase (EC 2.5.1.9), encoded by A0A0L8RN28_SACEU.
- ATP + riboflavin → ADP + FMN + H+ in the cytoplasm. riboflavin kinase (EC 2.7.1.26), encoded by A0A0L8RNM3_SACEU.
- ATP + FMN + H+ → diphosphate + FAD in the cytoplasm. FMN adenylyltransferase (EC 2.7.7.2), encoded by A0A0L8RME0_SACEU.
- D-ribulose 5-phosphate + 2.1368e-07 prot_A0A0L8RGC0 → D-xylulose 5-phosphate in the cytoplasm. ribulose 5-phosphate 3-epimerase (No1), encoded by A0A0L8RGC0_SACEU.
- 2.851e-06 prot_A0A0L8RMP7 + pmet_r_1050_REV → D-erythrose 4-phosphate + D-xylulose 5-phosphate in the cytoplasm. transketolase 2 (reversible) (No2), encoded by A0A0L8RMP7_SACEU.
- glyceraldehyde 3-phosphate + 1.6633e-08 prot_A0A0L8RMW5 → dihydroxyacetone phosphate in the cytoplasm. triose-phosphate isomerase (reversible) (No1), encoded by A0A0L8RMW5_SACEU.
- pmet_r_1049 + 2.851e-06 prot_A0A0L8RMP7 → glyceraldehyde 3-phosphate + sedoheptulose 7-phosphate in the cytoplasm. transketolase 1 (No2), encoded by A0A0L8RMP7_SACEU.
- ribose-5-phosphate → alpha-D-ribose 1-phosphate(2-) in the cytoplasm. phosphopentomutase (reversible) (EC 5.4.2.2, 5.4.2.7), encoded by A0A0L8RFI3_SACEU or A0A0L8RDC4_SACEU or A0A0L8RDY8_SACEU.
- alpha-D-ribose 1-phosphate(2-) → ribose-5-phosphate in the cytoplasm. phosphopentomutase (EC 5.4.2.2, 5.4.2.7), encoded by A0A0L8RFI3_SACEU or A0A0L8RDC4_SACEU or A0A0L8RDY8_SACEU.
- ribose-5-phosphate → D-ribulose 5-phosphate in the cytoplasm. ribose-5-phosphate isomerase (reversible) (EC 5.3.1.6), encoded by A0A0L8RAW9_SACEU.
- alpha-D-ribose 1-phosphate(2-) + guanine + 1.7581e-06 prot_A0A0L8REN9 → guanosine + phosphate in the cytoplasm. guanosine phosphorylase (reversible) (No1), encoded by A0A0L8REN9_SACEU.
- guanosine + phosphate + 4.7081e-06 prot_A0A0L8REN9 → alpha-D-ribose 1-phosphate(2-) + guanine in the cytoplasm. guanosine phosphorylase (No1), encoded by A0A0L8REN9_SACEU.
- alpha-D-ribose 1-phosphate(2-) + hypoxanthine + 2.1872e-06 prot_A0A0L8REN9 → inosine + phosphate in the cytoplasm. inosine phosphorylase (reversible) (No1), encoded by A0A0L8REN9_SACEU.